A KEGG organism pathway
Organism: Abiotrophia defectiva (Prokaryotes > Bacteria > Bacilli > Abiotrophia)
The steps and any description are KEGG's general ones. This genome's genes are matched to them by orthology.
Only part of this genome's gene assignments is listed here.

[Reaction sequence 1]
1. Pyruvate + Thiamin diphosphate => 2-(alpha-Hydroxyethyl)thiamine diphosphate. Pyruvate + Thiamin diphosphate <=> 2-(alpha-Hydroxyethyl)thiamine diphosphate + CO2 (R00014, EC 1.2.4.1). Catalysed by pyruvate dehydrogenase E1 component subunit alpha: pdhA (FOC79_09475); pyruvate dehydrogenase E1 component subunit beta: FOC79_09470.
2. 2-(alpha-Hydroxyethyl)thiamine diphosphate + Enzyme N6-(lipoyl)lysine <=> [Dihydrolipoyllysine-residue acetyltransferase] S-acetyldihydrolipoyllysine + Thiamin diphosphate (R03270, EC 1.2.4.1). Catalysed by pyruvate dehydrogenase E1 component subunit alpha: pdhA; pyruvate dehydrogenase E1 component subunit beta: FOC79_09470.
3. [Dihydrolipoyllysine-residue acetyltransferase] S-acetyldihydrolipoyllysine => Acetyl-CoA + Enzyme N6-(dihydrolipoyl)lysine. Acetyl-CoA + Enzyme N6-(dihydrolipoyl)lysine <=> CoA + [Dihydrolipoyllysine-residue acetyltransferase] S-acetyldihydrolipoyllysine (R02569, EC 2.3.1.12). Catalysed by pyruvate dehydrogenase E2 component (dihydrolipoyllysine-residue acetyltransferase): FOC79_09465.
  Alternative to steps 1-3: Pyruvate => Acetyl-CoA. Pyruvate + CoA + NAD+ <=> Acetyl-CoA + CO2 + NADH + H+ (R00209, EC 1.2.1.104). Catalysed by pyruvate dehydrogenase E1 component subunit alpha: pdhA; pyruvate dehydrogenase E1 component subunit beta: FOC79_09470; dihydrolipoyl dehydrogenase: lpdA (FOC79_09460); pyruvate dehydrogenase E2 component (dihydrolipoyllysine-residue acetyltransferase): FOC79_09465.
4. Enzyme N6-(dihydrolipoyl)lysine <=> Enzyme N6-(lipoyl)lysine. Enzyme N6-(dihydrolipoyl)lysine + NAD+ <=> Enzyme N6-(lipoyl)lysine + NADH + H+ (R07618, EC 1.8.1.4). Catalysed by dihydrolipoyl dehydrogenase: lpdA.

[Further reactions]
  Dihydrolipoylprotein => Enzyme N6-(dihydrolipoyl)lysine. Dihydrolipoylprotein + Lipoyl-carrier protein E2 <=> Glycine cleavage system H + Enzyme N6-(dihydrolipoyl)lysine (R12432, EC 2.3.1.204). Catalysed by lipoyl-[GcvH]:protein N-lipoyltransferase: FOC79_04305.
  Dihydrolipoylprotein <=> Lipoylprotein. Dihydrolipoylprotein + NAD+ <=> Lipoylprotein + NADH + H+ (R03815, EC 1.8.1.4). Catalysed by dihydrolipoyl dehydrogenase: lpdA.
  (R)-Lipoate => Lipoyl-AMP. ATP + (R)-Lipoate <=> Diphosphate + Lipoyl-AMP (R07770, EC 6.3.1.20). Catalysed by lipoate---protein ligase: FOC79_00195, FOC79_04665.
  Octanoic acid => [Lipoyl-carrier protein E2]-N6-octanoyl-L-lysine. ATP + Octanoic acid + Lipoyl-carrier protein E2 <=> [Lipoyl-carrier protein E2]-N6-octanoyl-L-lysine + AMP + Diphosphate (R12429, EC 6.3.1.20). Catalysed by lipoate---protein ligase: FOC79_00195, FOC79_04665.
  (R)-Lipoate => Lipoylprotein. ATP + (R)-Lipoate + Glycine cleavage system H <=> Lipoylprotein + AMP + Diphosphate (R12433, EC 6.3.1.20). Catalysed by lipoate---protein ligase: FOC79_00195, FOC79_04665.
  Dihydrolipoate => Dihydrolipoyl-AMP. ATP + Dihydrolipoate <=> Dihydrolipoyl-AMP + Diphosphate (R12434). Catalysed by lipoate---protein ligase: FOC79_00195, FOC79_04665.
  (R)-Lipoate => Enzyme N6-(lipoyl)lysine. ATP + (R)-Lipoate + Lipoyl-carrier protein E2 <=> Enzyme N6-(lipoyl)lysine + AMP + Diphosphate (R12449, EC 6.3.1.20). Catalysed by lipoate---protein ligase: FOC79_00195, FOC79_04665.

The pathway described above: Lipoic acid metabolism - Abiotrophia defectiva
KEGG pathway adc00785
Class: Metabolism > Metabolism of cofactors and vitamins

[Modules complete in this genome]
  Pyruvate oxidation, pyruvate => acetyl-CoA (M00307)
